# RNA biosynthesis > RNA polymerase III-dependent transcription > TFIIIc transcription factor complex > component TFC1/Tau95

Organism: Physcomitrium patens
Source: MapMan bin assignment (PLAZA 5.0)

Genes assigned to this bin (1):
- LOC112293703 (uncharacterized LOC112293703)

Identifier: 15.4.4.1
Parent bin: RNA biosynthesis > RNA polymerase III-dependent transcription > TFIIIc transcription factor complex
